EMBL GEMs Kaistia adipata DSM 17808: Transport, extracellular
Organism: Kaistia adipata DSM 17808
18 reactions and 14 genes.
The model file names no subsystems; reactions are grouped by the subsystem or pathway that their identifiers have in BiGG, VMH, KEGG or MetaCyc, so a group may be only a fragment of its pathway.

- Acetoacetate [extracellular space] + H+ [extracellular space] <-> Acetoacetate [cytosol] + H+ [cytosol]. Acetoacetate transport via proton symport, no gene assigned.
- Acetaldehyde [extracellular space] <-> Acetaldehyde [cytosol]. Acetaldehyde reversible transport, spontaneous (no gene).
- L-Arginine [extracellular space] <-> L-Arginine [cytosol]. ARGtiDF, no gene assigned.
- Benzoate [extracellular space] <-> Benzoate [cytosol]. Benzoate transport (diffusion), spontaneous (no gene).
- Choline [extracellular space] + H+ [extracellular space] <-> Choline [cytosol] + H+ [cytosol]. Choline transport via proton symport, encoded by WP_029076888.1.
- CO2 [extracellular space] <-> CO2 [cytosol]. CO2 transporter via diffusion, spontaneous (no gene).
- ATP [cytosol] + H2O [cytosol] + Deoxyribose [extracellular space] -> ADP [cytosol] + H+ [cytosol] + Phosphate [cytosol] + Deoxyribose [cytosol]. Deoxyribose transport via ABC system, no gene assigned.
- Ethanolamine [extracellular space] <-> Ethanolamine [cytosol]. Ethanolamine transport via diffusion  extracellular, no gene assigned.
- H2O [extracellular space] <-> H2O [cytosol]. H2O transport via diffusion, encoded by WP_029076074.1 (can also be spontaneous).
- Hydrogen sulfide [extracellular space] <-> Hydrogen sulfide [cytosol]. H2St, spontaneous (no gene).
- ATP [cytosol] + H2O [cytosol] + Maltotetraose [extracellular space] -> ADP [cytosol] + H+ [cytosol] + Maltotetraose [cytosol] + Phosphate [cytosol]. Maltotetraose transport via ABC system (EC 3.6.3), encoded by WP_029074786.1 and WP_035830553.1 and WP_084639869.1.
- Sodium [cytosol] + H+ [extracellular space] -> H+ [cytosol] + Sodium [extracellular space]. Sodium proton antiporter  HNA is 11, encoded by WP_029074724.1 or WP_029074725.1 or WP_029074726.1 or WP_029075607.1 or WP_029076424.1 or WP_029076508.1 or WP_084639982.1 or WP_084640123.1.
- Ammonium [extracellular space] <-> Ammonium [cytosol]. Ammonia reversible transport, spontaneous (no gene).
- NMN [extracellular space] -> NMN [cytosol]. NMN permease, no gene assigned.
- O2 [extracellular space] <-> O2 [cytosol]. O2 transport  diffusion, spontaneous (no gene).
- Spermidine [cytosol] + H+ [extracellular space] -> H+ [cytosol] + Spermidine [extracellular space]. Spermidine transport out via proton antiport, encoded by WP_001257840.1.
- Succinate [cytosol] + H+ [extracellular space] -> H+ [cytosol] + Succinate [extracellular space]. Succinate transport out via proton antiport, no gene assigned.
- H+ [extracellular space] + Thiamin [extracellular space] -> H+ [cytosol] + Thiamin [cytosol]. Thiamine transport in via proton symport, no gene assigned.